# Redox homeostasis > controlled reactive oxygen generation > xanthine dehydrogenase

Organism: Selaginella moellendorffii
Source: MapMan bin assignment (PLAZA 5.0)

Genes assigned to this bin (1):
- SMO351G0580

Identifier: 10.1.2
Parent bin: Redox homeostasis > controlled reactive oxygen generation
